Organism: Rattus norvegicus
Source: TargetScanHuman 8.0
Method: default predictions from seed matches in 3' UTRs; a lower score predicts stronger repression; sites lie in this species' sequence aligned to the human 3' UTR, and genes are matched by the human symbol

Cumulative weighted context++ score -0.4 or lower (10):
Asz1, Ccdc85c, Csad, KIAA1715, Rnf11, Rnf121, Scly, Sinhcaf, Tent4b, Ube2k

Score from -0.4 to -0.2 (33):
Gpr155, Tmtc4, Prickle1, Hmgxb4, Marcks, Anp32e, Nr2f2, Kmt2a, Arf6, Rnf2, Arhgef5, Plekha1, Dda1, Pcif1, Scara3, Ythdf2, Rock1, Bend6, Cuedc1, Vangl2, Nfatc3, Gid8, Hoxb2, Srsf4, Bcl2,
Tardbp, Lpgat1, Pcgf2, Fbxo45, Pfn2, Actn1, Lhfpl3, Ahcyl1

Score weaker than -0.2, or not scored (129):
Aak1 Acsl3 Acvr1 Acvr1b Ankrd52 App Appbp2 Asap1 Atpaf1 Azin1 Bicd2 C9orf114 Cbfa2t2 Cbl Cbx5 Ccnjl Cd28 Cd93 Cnot2 Cpeb3 Creb1 Crebbp Crim1 Csf1 Cul5
Ddi2 Ddx3x Ddx3y DNAH17-AS1 Dst Dynll2 Eif4e3 Enah Entrep2 Epb41 Epc1 Erbin Esrp2 Ess2 Esyt3 Fam76b Foxb1 Fxr1 Glyctk Gpbp1l1 Gtf3c2 Hlf Hmgb2 Hnrnpr Hoxc11
Il1rapl1 Ipo9 Kcnc3 Kdm3a Khdrbs2 Klf12 Kmt5b Kras Ldlrad3 Lsamp Luzp1 Mapk6 Marchf6 Med1 Med13l Med28 Mib1 Mllt1 Mob1b Msl1 Msl2 Myo1c Naa15 Niban1 Otud7a
Pan3 Pcsk9 Pdha1 Pdhb Pdzd8 Pias1 Pik3c2b Pik3cb Pip4k2b Ppp5c Prmt8 Prr12 Pten Ptprf Rab22a Rapgef2 Rasa1 Rbfox2 Rbm18 RP11-366L20.2 Rps6kb1 Rtkn2 Runx1t1 Sall2 Scn2b
Scrt2 Smarcd1 Smc1a Sorcs1 Spred1 Srsf1 Ssbp2 Stox2 Styx Tent5c Tet3 Tgfbr2 Thsd4 Trim33 Trpv2 Ttbk2 Ttc13 Ube2j1 Ubn1 Ubxn7 Usp15 Usp24 Usp8 Wdr7 Xylt1
Yaf2 Zfhx4 Zfp652 ZNF207

microRNA family: miR-202-5p (seed UCCUAUG)
Members: rno-miR-202-5p UUCCUAUGCAUAUACUUCU
